Gastric cancer - Sorex araneus (European shrew)
KEGG pathway sara05226
Organism: Sorex araneus (European shrew) (Eukaryotes > Animals > Mammals > Eulipotyphla)
Genes are placed on KEGG's reference pathway by orthology. The organism may not use every step.
Class: Human Diseases > Cancer: specific types

## Interactions and regulation (reference wiring, genes placed by orthology)
* Key: -> activation, -| inhibition, => induced expression, =| repressed expression, --- binding, -+- dissociation, ..> indirect effect, -/- lost interaction, ... state change.
* CDX2 => MUC2; CDH17; REG4; ABCB1
* CDX2 =| SHH
* WNT1 group (WNT1, WNT2B, WNT2, WNT3, WNT3A, WNT4, WNT5A, WNT5B, WNT6, WNT7B, WNT7A, WNT8B, WNT8A, WNT9A, WNT9B, WNT10A, WNT10B, WNT11, WNT16) -> the complex of LRP6/LRP5 + FZD7 group (FZD7, FZD1, FZD2, FZD3, FZD4, FZD5, FZD6, FZD9, FZD10)
* FZD7 group -> DVL1/DVL2/DVL3
* DVL1/DVL2/DVL3 -| GSK3B
* the complex of AXIN1/AXIN2 + APC2/APC + GSK3B -| the complex of CSNK1A1/101541416 [CSNK1A]/101552246 [CSNK1A] + CTNNB1 (phosphorylation)
* CTNNB1 -> TCF7 group (TCF7, TCF7L1, TCF7L2, LEF1)
* TCF7 group => MYC; CCND1
* Retinoate/9-cis-Retinoic acid -> the complex of RARB + RXRA/RXRB/RXRG (missing interaction)
* TP53 -/- CDKN1A; GADD45B/GADD45G/GADD45A; BAX; BAK1; DDB2; POLK
* EGF -> the complex of ERBB2 + EGFR
* the complex of ERBB2 + EGFR -> SHC1 group (SHC1, SHC2, SHC3, SHC4); PIK3CB group (PIK3CB, PIK3CD, PIK3CA, PIK3R2, PIK3R1, PIK3R3)
* SHC1 group -> GRB2
* GRB2 -> SOS1/SOS2
* SOS1/SOS2 -> HRAS/KRAS/NRAS
* HRAS/KRAS/NRAS -> ARAF/BRAF/RAF1
* ARAF/BRAF/RAF1 -> MAP2K1/MAP2K2 (phosphorylation)
* MAP2K1/MAP2K2 -> MAPK1/MAPK3/101541587 [ERK] (phosphorylation)
* PIK3CB group -> Phosphatidylinositol-3,4,5-trisphosphate
* Phosphatidylinositol-3,4,5-trisphosphate -> AKT1/AKT3/AKT2
* AKT1/AKT3/AKT2 -> MTOR (indirect effect)
* AKT1/AKT3/AKT2 -| TP53 (phosphorylation)
* TP53 -| BCL2
* MTOR -> RPS6KB2/RPS6KB1
* TERT -> DNA
* TGFB1/TGFB2/TGFB3 -> the complex of TGFBR1 + TGFBR2
* the complex of TGFBR1 + TGFBR2 -/- SMAD2/SMAD3
* SMAD2/SMAD3 --- SMAD4
* SMAD2/SMAD3 => CDKN2B; CDKN1A (missing interaction)
* CDKN1B -| the complex of CCNE2/CCNE1 + CDK2 (missing interaction)
* the complex of CCNE2/CCNE1 + CDK2 phosphorylates RB1
* RB1 -+- E2F1/E2F2
* CDH1 --- CTNNA3 group (CTNNA3, CTNNA1, CTNNA2, 101552254 [CTNNA]); JUP
* CDH1 --- CTNNB1 (missing interaction)
* HGF -> MET
* MET -> GRB2; GAB1
* GAB1 -> PIK3CB group
* AKT1/AKT3/AKT2 -| GSK3B
* FGF1 group (FGF1, FGF2, FGF22, FGF8, FGF6, FGF10, FGF9, FGF17, FGF16, FGF18, FGF5, FGF20, FGF7, FGF4, FGF3, FGF19, FGF21, FGF23) -> FGFR2
* FGFR2 -> GRB2; GAB1
* TERT -> DNA
* TP53 => CDKN1A; GADD45B/GADD45G/GADD45A; BAX; BAK1; DDB2; POLK (missing interaction)

## Genes
* WNT2B (101542782): protein Wnt-2b [K00182]
* WNT2 (101551266): protein Wnt-2 [K00182]
* WNT3 (101538754): proto-oncogene Wnt-3 [K00312]
* WNT3A (101557532): protein Wnt-3a [K00312]
* WNT4 (101541062): protein Wnt-4 [K00408]
* WNT5A (101544811): protein Wnt-5a isoform X1 [K00444]
* WNT5B (101545125): protein Wnt-5b [K00444]
* WNT6 (101552930): protein Wnt-6 [K00445]
* WNT7B (101551490): protein Wnt-7b [K00572]
* WNT7A (101557455): protein Wnt-7a [K00572]
* WNT8B (101537855): protein Wnt-8b [K00714]
* WNT8A (101544351): protein Wnt-8a [K00714]
* PIK3CB (101542917): phosphatidylinositol 4,5-bisphosphate 3-kinase catalytic subunit beta isoform isoform X1 [K00922; EC 2.7.1.153]
* PIK3CD (101548304): phosphatidylinositol 4,5-bisphosphate 3-kinase catalytic subunit delta isoform [K00922; EC 2.7.1.153]
* PIK3CA (101556597): phosphatidylinositol 4,5-bisphosphate 3-kinase catalytic subunit alpha isoform [K00922; EC 2.7.1.153]
* WNT9A (101548323): protein Wnt-9a [K01064]
* WNT9B (101550368): protein Wnt-9b [K01064]
* WNT10A (101540942): protein Wnt-10a [K01357]
* WNT10B (101557372): protein Wnt-10b [K01357]
* WNT11 (101537834): protein Wnt-11 [K01384]
* WNT16 (101549154): protein Wnt-16 [K01558]
* APC2 (101536960): adenomatous polyposis coli protein 2 [K02085]
* APC (101550252): adenomatous polyposis coli protein [K02085]
* CTNNB1 (101538379): catenin beta-1 [K02105]
* AXIN1 (101552077): axin-1 [K02157]
* BAX (101540951): apoptosis regulator BAX isoform X1 [K02159]
* BCL2 (101545820): apoptosis regulator Bcl-2 [K02161]
* CDK2 (101544122): cyclin-dependent kinase 2 isoform X2 [K02206; EC 2.7.11.22]
* FZD2 (101545544): frizzled-2 [K02235]
* FZD3 (101556188): frizzled-3 [K02329]
* DVL1 (101541600): segment polarity protein dishevelled homolog DVL-1 isoform X2 [K02353]
* DVL2 (101544146): segment polarity protein dishevelled homolog DVL-2 [K02353]
* DVL3 (101549958): segment polarity protein dishevelled homolog DVL-3 [K02353]
* FZD4 (101539988): frizzled-4 [K02354]
* FZD5 (101546854): frizzled-5 [K02375]
* FZD6 (101548121): frizzled-6 [K02376]
* FZD7 (101544647): frizzled-7 [K02432]
* FZD1 (101547645): frizzled-1 [K02432]
* TCF7 (101540913): transcription factor 7 [K02620]
* PIK3R2 (101540938): phosphatidylinositol 3-kinase regulatory subunit beta [K02649]
* PIK3R1 (101541868): phosphatidylinositol 3-kinase regulatory subunit alpha isoform X1 [K02649]
* PIK3R3 (101547106): phosphatidylinositol 3-kinase regulatory subunit gamma isoform X1 [K02649]
* HRAS (101546777): GTPase HRas [K02833]
* FZD9 (101544648): frizzled-9 [K02842]
* FZD10 (101556629): frizzled-10 [K02842]
* LRP6 (101545951): low-density lipoprotein receptor-related protein 6 [K03068]
* LRP5 (101555586): low-density lipoprotein receptor-related protein 5 [K03068]
* GSK3B (101536841): glycogen synthase kinase-3 beta isoform X1 [K03083; EC 2.7.11.26]
* SOS1 (101550972): LOW QUALITY PROTEIN: son of sevenless homolog 1 [K03099]
* SOS2 (101555769): son of sevenless homolog 2 isoform X1 [K03099]
* WNT1 (101557092): proto-oncogene Wnt-1 [K03209]
* POLK (101539964): DNA polymerase kappa [K03511; EC 2.7.7.7]
* EGF (101541792): pro-epidermal growth factor [K04357]
* FGF22 (101537046): fibroblast growth factor 22 [K04358]
* FGF8 (101540672): fibroblast growth factor 8 [K04358]
* FGF6 (101542138): fibroblast growth factor 6 [K04358]
* FGF10 (101545481): fibroblast growth factor 10 [K04358]
* FGF9 (101546702): fibroblast growth factor 9 [K04358]
* FGF17 (101549380): fibroblast growth factor 17 isoform X1 [K04358]
* FGF16 (101550339): fibroblast growth factor 16 [K04358]
* FGF18 (101551840): fibroblast growth factor 18 [K04358]
* FGF5 (101552920): fibroblast growth factor 5 [K04358]
* FGF20 (101552994): fibroblast growth factor 20 [K04358]
* FGF7 (101555290): fibroblast growth factor 7 [K04358]
* FGF4 (101558816): fibroblast growth factor 4 [K04358]
* FGF3 (101559085): fibroblast growth factor 3 [K04358]
* EGFR (101552863): epidermal growth factor receptor [K04361; EC 2.7.10.1]
* GRB2 (101544020): growth factor receptor-bound protein 2 isoform X1 [K04364]
* BRAF (101550676): serine/threonine-protein kinase B-raf [K04365; EC 2.7.11.1]
* RAF1 (101545329): RAF proto-oncogene serine/threonine-protein kinase isoform X1 [K04366; EC 2.7.11.1]
* MAP2K1 (101550720): dual specificity mitogen-activated protein kinase kinase 1 [K04368; EC 2.7.12.2]
* MAP2K2 (101555057): dual specificity mitogen-activated protein kinase kinase 2 [K04369; EC 2.7.12.2]
* 101541587: mitogen-activated protein kinase 1-like [K04371; EC 2.7.11.24]
* MAPK1 (101545848): mitogen-activated protein kinase 1 isoform X1 [K04371; EC 2.7.11.24]
* MAPK3 (101559341): mitogen-activated protein kinase 3 isoform X1 [K04371; EC 2.7.11.24]
* MYC (101541387): myc proto-oncogene protein [K04377]
* AXIN2 (101542438): axin-2 [K04385]
* TGFBR2 (101553495): TGF-beta receptor type-2 [K04388; EC 2.7.11.30]
* GADD45B (101542690): growth arrest and DNA damage-inducible protein GADD45 beta [K04402]
* GADD45G (101549691): growth arrest and DNA damage-inducible protein GADD45 gamma [K04402]
* GADD45A (101552620): growth arrest and DNA damage-inducible protein GADD45 alpha isoform X1 [K04402]
* TP53 (101558045): cellular tumor antigen p53 isoform X1 [K04451]
* AKT1 (101543096): RAC-alpha serine/threonine-protein kinase isoform X1 [K04456; EC 2.7.11.1]
* AKT3 (101543371): RAC-gamma serine/threonine-protein kinase isoform X1 [K04456; EC 2.7.11.1]
* AKT2 (101559009): RAC-beta serine/threonine-protein kinase isoform X2 [K04456; EC 2.7.11.1]
* TCF7L1 (101550691): transcription factor 7-like 1 [K04490]
* TCF7L2 (101546297): transcription factor 7-like 2 isoform X2 [K04491]
* LEF1 (101547696): lymphoid enhancer-binding factor 1 isoform X1 [K04492]
* SMAD2 (101547889): mothers against decapentaplegic homolog 2 isoform X1 [K04500]
* SMAD4 (101552483): mothers against decapentaplegic homolog 4 [K04501]
* CCND1 (101555422): G1/S-specific cyclin-D1 [K04503]
* TGFBR1 (101537676): TGF-beta receptor type-1 [K04674; EC 2.7.11.30]
* CDKN2B (101538844): cyclin-dependent kinase 4 inhibitor B [K04685]
* RPS6KB2 (101550456): ribosomal protein S6 kinase beta-2 [K04688; EC 2.7.11.1]
* RPS6KB1 (101553684): ribosomal protein S6 kinase beta-1 isoform X1 [K04688; EC 2.7.11.1]
* ERBB2 (101540816): receptor tyrosine-protein kinase erbB-2 [K05083; EC 2.7.10.1]
* FGFR2 (101555338): LOW QUALITY PROTEIN: fibroblast growth factor receptor 2 [K05093; EC 2.7.10.1]
* MET (101552331): hepatocyte growth factor receptor isoform X1 [K05099; EC 2.7.10.1]
* HGF (101546946): hepatocyte growth factor isoform X1 [K05460]
* ABCB1 (101545550): multidrug resistance protein 1 [K05658; EC 7.6.2.2]
* CDH1 (101547461): cadherin-1 [K05689]
* CTNNA3 (101541202): catenin alpha-3 [K05691]
* CTNNA1 (101545580): catenin alpha-1 isoform X1 [K05691]
* CTNNA2 (101549290): catenin alpha-2 [K05691]
* 101552254: protein humpback-1-like [K05691]
* SHC1 (101553821): SHC-transforming protein 1 isoform X2 [K06279]
* RB1 (101548470): retinoblastoma-associated protein [K06618]
* CDKN1B (101544887): cyclin-dependent kinase inhibitor 1B [K06624]
* CDKN1A (101543917): cyclin-dependent kinase inhibitor 1 [K06625]
* CCNE2 (101542272): G1/S-specific cyclin-E2 [K06626]
* CCNE1 (101550200): G1/S-specific cyclin-E1 [K06626]
* CDH17 (101553485): cadherin 17, LI cadherin [K06811]
* MTOR (101554656): LOW QUALITY PROTEIN: serine/threonine-protein kinase mTOR [K07203; EC 2.7.11.1]
* KRAS (101557531): GTPase KRas isoform X1 [K07827]
* NRAS (101559343): GTPase NRas [K07828]
* RXRA (101553357): retinoic acid receptor RXR-alpha [K08524]
* RXRB (101542702): retinoic acid receptor RXR-beta isoform X1 [K08525]
* RXRG (101549211): retinoic acid receptor RXR-gamma [K08526]
* RARB (101549877): retinoic acid receptor beta isoform X2 [K08528]
* MLH1 (101546042): DNA mismatch repair protein Mlh1 isoform X1 [K08734]
* ARAF (101554406): serine/threonine-protein kinase A-Raf [K08845; EC 2.7.11.1]
* 101541416: casein kinase 1, alpha [K08957; EC 2.7.11.1]
* CSNK1A1 (101543859): casein kinase 1, alpha [K08957; EC 2.7.11.1]
* 101552246: casein kinase 1, alpha [K08957; EC 2.7.11.1]
* E2F2 (101544935): transcription factor E2F2 [K09389]
* GAB1 (101549545): GRB2-associated-binding protein 1 [K09593]
* JUP (101555990): junction plakoglobin [K10056]
* DDB2 (101555848): DNA damage-binding protein 2 [K10140]
* MUC2 (101548196): mucin-2 [K10955]
* TERT (101541050): telomerase reverse transcriptase [K11126; EC 2.7.7.49]
* SHH (101553644): sonic hedgehog protein [K11988]
* TGFB1 (101551346): transforming growth factor beta-1 [K13375]
* TGFB2 (101549205): transforming growth factor beta-2 isoform X1 [K13376]
* TGFB3 (101546290): transforming growth factor beta-3 [K13377]
* BAK1 (101538133): bcl-2 homologous antagonist/killer [K14021]
* SHC2 (101550526): SHC-transforming protein 2 [K17447]
* SHC3 (101550468): SHC-transforming protein 3 [K17448]
* SHC4 (101537303): LOW QUALITY PROTEIN: SHC-transforming protein 4 [K17449]
* E2F1 (101555654): transcription factor E2F1 [K17454]
* FGF1 (101548050): fibroblast growth factor 1 isoform X1 [K18496]
* FGF2 (101555369): fibroblast growth factor 2 [K18497]
* CDX2 (101545565): homeobox protein CDX-2 [K22234]
* REG4 (101539985): regenerating islet-derived protein 4 [K22244]
* FGF23 (101538903): fibroblast growth factor 23 [K22428]
* FGF21 (101539900): fibroblast growth factor 21 [K22429]
* FGF19 (101558545): fibroblast growth factor 19 [K22603]
* SMAD3 (101544572): mothers against decapentaplegic homolog 3 [K23605]
